KBase model GCF_000022885.2: Alternate Carbon Metabolism
Organism: Edwardsiella ictaluri 93-146
4 reactions and 2 genes.
The model file names no subsystems; reactions are grouped by the subsystem or pathway that their identifiers have in BiGG, VMH, KEGG or MetaCyc, so a group may be only a fragment of its pathway.

reaction | equation | compartment | EC | gene rule | PMID
Maltodextrin phosphorylase (maltopentaose) | Phosphate + Maltopentaose <=> Glucose-1-phosphate + Maltotetraose | cytosol | - | NT01EI_RS16125 | -
Maltodextrin phosphorylase (maltoheptaose) | Phosphate + Maltoheptaose <=> Glucose-1-phosphate + Maltohexaose | cytosol | - | NT01EI_RS16125 | -
Maltodextrin phosphorylase (maltohexaose) | Phosphate + Maltohexaose <=> Glucose-1-phosphate + Maltopentaose | cytosol | - | NT01EI_RS16125 | -
Amylomaltase (maltohexaose) | Maltose + Maltohexaose <=> D-Glucose + Maltoheptaose | cytosol | 2.4.1.25 | NT01EI_RS16130 | -

Genes: NT01EI_RS16125, NT01EI_RS16130